# Tyrosine metabolism - Actinobacillus pleuropneumoniae L20 (serotype 5b)
KEGG pathway apl00350
Organism: Actinobacillus pleuropneumoniae L20 (serotype 5b) (Prokaryotes > Bacteria > other Gammaproteobacteria > Actinobacillus)
Genes are placed on KEGG's reference pathway by orthology. The organism may not use every step.
Class: Metabolism > Amino acid metabolism

Reactions:
* L-Tyrosine <=> 3-(4-Hydroxyphenyl)pyruvate. L-Tyrosine + 2-Oxoglutarate <=> 3-(4-Hydroxyphenyl)pyruvate + L-Glutamate (R00734, EC 2.6.1.1, 2.6.1.9). Catalysed by aspartate aminotransferase: aspC (APL_0662); histidinol-phosphate aminotransferase: hisC (APL_0700), hisC (APL_2021).
* 4-Hydroxyphenylacetate => 3,4-Dihydroxyphenylacetate. 4-Hydroxyphenylacetate + Oxygen + NADH + H+ <=> 3,4-Dihydroxyphenylacetate + NAD+ + H2O (R02698, EC 1.14.14.9). Catalysed by flavin reductase (NADH): hpaC (APL_1349).
* 3-Hydroxyphenylacetate => 3,4-Dihydroxyphenylacetate. 3-Hydroxyphenylacetate + Oxygen + NADH + H+ <=> 3,4-Dihydroxyphenylacetate + NAD+ + H2O (R03299, EC 1.14.14.9). Catalysed by flavin reductase (NADH): hpaC.
* 3,4-Dihydroxyphenylethyleneglycol <=> 3,4-Dihydroxymandelaldehyde. 3,4-Dihydroxyphenylethyleneglycol + NAD+ <=> 3,4-Dihydroxymandelaldehyde + NADH + H+ (R04880, EC 1.1.1.1). Catalysed by S-(hydroxymethyl)glutathione dehydrogenase / alcohol dehydrogenase: adhC (APL_1208); acetaldehyde dehydrogenase / alcohol dehydrogenase: adh2 (APL_1011); alcohol dehydrogenase, propanol-preferring: adhI (APL_1959).
